Vancomycin resistance - Chloroherpeton thalassium
KEGG pathway cts01502
Organism: Chloroherpeton thalassium (Prokaryotes > Bacteria > Chlorobiota > Chloroherpeton)
The steps and any description are KEGG's general ones. This genome's genes are matched to them by orthology.
Class: Human Diseases > Drug resistance: antimicrobial

## Genes
  Ctha_1444: peptidase M15D vanX D-ala-D-ala dipeptidase [K08641; EC 3.4.13.22]
  Ctha_1122: Methyltransferase type 11 [K01921; EC 6.3.2.4]
  Ctha_0351: D-alanine/D-alanine ligase [K01921; EC 6.3.2.4]
  Ctha_1773: alanine racemase [K01775; EC 5.1.1.1]
  Ctha_0829: UDP-N-acetylmuramoylalanyl-D-glutamyl-2,6-diaminopimelate/D-alanyl-D-alanyl ligase [K01929; EC 6.3.2.10]
  Ctha_0830: phospho-N-acetylmuramoyl-pentapeptide-transferase [K01000; EC 2.7.8.13]
  Ctha_0833: UDP-N-acetylglucosamine--N-acetylmuramyl-(pentapeptide) pyrophosphoryl-undecaprenol N-acetylglucosamine transferase [K02563; EC 2.4.1.227]
